A KEGG organism pathway
Organism: Pyrobaculum ferrireducens (Prokaryotes > Archaea > Thermoproteota > Pyrobaculum)
The steps and any description are KEGG's general ones. This genome's genes are matched to them by orthology.

## Reactions
* Acetyl-CoA <=> Acetoacetyl-CoA. 2 Acetyl-CoA <=> CoA + Acetoacetyl-CoA (R00238, EC 2.3.1.9). Catalysed by acetyl-CoA C-acetyltransferase: P186_0420, P186_1133, P186_1134, P186_1140, P186_2589, P186_2686.
* Acetoacetyl-CoA + Acetyl-CoA => (S)-3-Hydroxy-3-methylglutaryl-CoA. (S)-3-Hydroxy-3-methylglutaryl-CoA + CoA <=> Acetyl-CoA + H2O + Acetoacetyl-CoA (R01978, EC 2.3.3.10). Catalysed by hydroxymethylglutaryl-CoA synthase: P186_0422.
* 4-Aminobutanoate <=> Succinate semialdehyde. 4-Aminobutanoate + 2-Oxoglutarate <=> Succinate semialdehyde + L-Glutamate (R01648, EC 2.6.1.19). Catalysed by 4-aminobutyrate aminotransferase: P186_0115.
* Succinate <=> Fumarate. Quinone + Succinate <=> Hydroquinone + Fumarate (R02164, EC 1.3.5.1). Catalysed by succinate dehydrogenase flavoprotein subunit: P186_0717, P186_2214; succinate dehydrogenase iron-sulfur subunit: P186_0716, P186_2215; succinate dehydrogenase cytochrome b subunit: P186_2216; succinate dehydrogenase subunit D: P186_2217.
* Pyruvate => (S)-2-Acetolactate. (S)-2-Acetolactate + CO2 <=> 2 Pyruvate (R00226, EC 2.2.1.6). Catalysed by acetolactate synthase I/II/III large subunit: P186_1310, P186_2119; acetolactate synthase II small subunit: P186_1311.
* Pyruvate => Acetyl-CoA. 2 Reduced ferredoxin + Acetyl-CoA + CO2 + 2 H+ <=> 2 Oxidized ferredoxin + Pyruvate + CoA (R01196, EC 1.2.7.1, 1.2.7.11). Catalysed by pyruvate ferredoxin oxidoreductase alpha subunit: P186_1328, P186_2133, P186_2452; pyruvate ferredoxin oxidoreductase beta subunit: P186_1329, P186_2132, P186_2453; pyruvate ferredoxin oxidoreductase delta subunit: P186_1327, P186_2451; pyruvate ferredoxin oxidoreductase gamma subunit: P186_1326, P186_2134, P186_2450; 2-oxoglutarate/2-oxoacid ferredoxin oxidoreductase subunit alpha: P186_2389, P186_2856; 2-oxoglutarate/2-oxoacid ferredoxin oxidoreductase subunit beta: P186_2388, P186_2855.
* Vinylacetyl-CoA <=> Crotonoyl-CoA (R03031, EC 5.3.3.3). Catalysed by 4-hydroxybutyryl-CoA dehydratase / vinylacetyl-CoA-Delta-isomerase: P186_0718.
* 4-Hydroxybutyryl-CoA <=> Crotonoyl-CoA. 4-Hydroxybutyryl-CoA <=> Crotonoyl-CoA + H2O (R10782, EC 4.2.1.120). Catalysed by 4-hydroxybutyryl-CoA dehydratase / vinylacetyl-CoA-Delta-isomerase: P186_0718.

## Compounds on the reference map, across all species
Pyruvate; Acetyl-CoA; L-Glutamate; 2-Oxoglutarate; Succinate; Succinyl-CoA; Fumarate; Methanol; Butanoyl-CoA; Acetoacetate; Acetone; Succinate semialdehyde; Butanoic acid; Acetoacetyl-CoA; 4-Aminobutanoate; (S)-3-Hydroxy-3-methylglutaryl-CoA; (R)-Malate; Diacetyl; (R)-Acetoin; Crotonoyl-CoA; 4-Hydroxybutanoic acid; (R)-3-Hydroxybutanoate; (S)-3-Hydroxybutanoyl-CoA; Maleic acid; Butanal; (S)-Acetoin; Propan-2-ol; Vinylacetyl-CoA; Glutaconyl-1-CoA; Butanoylphosphate; 2-Hydroxyglutarate; (R,R)-Butane-2,3-diol; (S,S)-Butane-2,3-diol; 2-Hydroxyglutaryl-CoA; (R)-3-Hydroxybutanoyl-CoA; (R)-3-((R)-3-Hydroxybutanoyloxy)butanoate; (S)-2-Acetolactate; 1-Butanol; Poly-beta-hydroxybutyrate; 3-Butynoate; 3-Butyn-1-al; 3-Butyn-1-ol; 4-Hydroxybutyryl-CoA; Methyl acetate; meso-2,3-Butanediol; Propane; Butane

This pathway is Butanoate metabolism - Pyrobaculum ferrireducens.
KEGG pathway pyr00650
Class: Metabolism > Carbohydrate metabolism

## Related pathways
* Glycolysis / Gluconeogenesis; Citrate cycle (TCA cycle); Alanine, aspartate and glutamate metabolism; Arginine and proline metabolism; Pyruvate metabolism; Vitamin B6 metabolism
